Proline biosynthesis in Neobacillus drentensis JC05

Genome GCF_021560175.1 (Bacilli); 3 of 4 orthologous groups present.

- ProB, Glutamate 5-kinase (COG0263; EC 2.7.2.11): L1999_RS16365 (WP_235739520.1, 370 aa)
- ProA, Gamma-glutamyl phosphate reductase (COG0014; EC 1.2.1.41): L1999_RS16360 (WP_235739519.1, 413 aa)
- ProC, Pyrroline-5-carboxylate reductase (COG0345; EC 1.5.1.2): L1999_RS05540 (WP_235742644.1, 267 aa), L1999_RS21040 (WP_235740358.1, 280 aa), L1999_RS22015 (WP_235740516.1, 274 aa)
Not found in this genome: OCDMu (COG2423)
